Carbohydrate-active enzymes of one genome, by CAZy family (locus or protein name [GenBank protein]).
Glycoside Hydrolases (GH) in 216 proteins; GlycosylTransferases (GT) in 109 proteins; Polysaccharide Lyases (PL) in 13 proteins; Carbohydrate Esterases (CE) in 21 proteins; Carbohydrate-Binding Modules (CBM) in 33 proteins

GH2 (23): KQP62_00135 [UYV09178.1]; KQP62_09040 [UYV10836.1]; KQP62_19395 [UYV08808.1]; KQP62_10130 [UYV11041.1]; KQP62_00620 [UYV09270.1]; KQP62_05810 [UYV10242.1]; KQP62_13215 [UYV07663.1]; KQP62_17470 [UYV08455.1]; KQP62_06830 [UYV10433.1]; KQP62_13240 [UYV07668.1]; KQP62_02505 [UYV09622.1]; KQP62_06210 [UYV10318.1]; KQP62_08610 [UYV10752.1]; KQP62_05815 [UYV10243.1]; KQP62_17465 [UYV08454.1]; KQP62_08710 [UYV10772.1]; KQP62_08765 [UYV10783.1]; KQP62_17560 [UYV08471.1]; KQP62_02715 [UYV09663.1]; KQP62_08250 [UYV10685.1]; KQP62_08625 [UYV10755.1]; KQP62_15005 [UYV07986.1]; KQP62_07600 [UYV10565.1]
GH2+CBM32 (1): KQP62_07385 [UYV10527.1]
GH2+CBMnc (1): KQP62_00195 [UYV09190.1]
GH3 (4): KQP62_17660 [UYV08490.1]; KQP62_15060 [UYV07997.1]; KQP62_00230 [UYV09197.1]; KQP62_01240 (BglX) [UYV11199.1]
GH10 (1): KQP62_12835 [UYV07594.1]
GH13 (5): KQP62_03660 [UYV09841.1]; KQP62_10005 [UYV11017.1]; KQP62_14095 (PulA) [UYV07821.1]; KQP62_04755 (fragment) [UYV10043.1]; KQP62_10670 [UYV07189.1]
GH13+CBM58+GH13 (1): KQP62_10050 [UYV11025.1]
GH15 (1): KQP62_03345 [UYV09783.1]
GH16 (2): KQP62_12825 [UYV07592.1]; KQP62_01770 [UYV09479.1]
GH18 (1): KQP62_14525 [UYV07896.1]
GH20 (9): KQP62_02580 [UYV09636.1]; KQP62_03270 [UYV09768.1]; KQP62_09035 [UYV10835.1]; KQP62_12545 [UYV07537.1]; KQP62_13230 [UYV07666.1]; KQP62_13200 [UYV07660.1]; KQP62_13220 [UYV07664.1]; KQP62_13905 (fragment) [UYV07787.1]; KQP62_14910 [UYV07968.1]
GH23 (2): KQP62_07610 [UYV11092.1]; KQP62_01870 [UYV09499.1]
GH23+CBM50 (1): KQP62_09630 [UYV10948.1]
GH24 (3): KQP62_01490 [UYV09427.1]; KQP62_18900 [UYV08723.1]; KQP62_11255 [UYV07297.1]
GH25 (1): KQP62_02195 [UYV09561.1]
GH27+CBM35 (1): KQP62_07445 [UYV10537.1]
GH28 (14): KQP62_16560 [UYV08288.1]; KQP62_00050 [UYV09162.1]; KQP62_16575 [UYV08291.1]; KQP62_12360 [UYV07503.1]; KQP62_08770 [UYV10784.1]; KQP62_08760 [UYV10782.1]; KQP62_00245 [UYV09200.1]; KQP62_17710 [UYV08497.1]; KQP62_02730 [UYV09666.1]; KQP62_12345 [UYV07500.1]; KQP62_17620 [UYV08482.1]; KQP62_08880 [UYV10806.1]; KQP62_18045 [UYV08559.1]; KQP62_17795 [UYV08511.1]
GH28+GH43 (1): KQP62_08580 [UYV10746.1]
GH29 (8): KQP62_13895 [UYV07786.1]; KQP62_16255 [UYV08229.1]; KQP62_12475 [UYV07523.1]; KQP62_14650 [UYV07919.1]; KQP62_08910 [UYV10812.1]; KQP62_00870 [UYV11193.1]; KQP62_16710 [UYV08317.1]; KQP62_09045 [UYV10837.1]
GH30 (2): KQP62_00090 [UYV09170.1]; KQP62_00085 [UYV09169.1]
GH31 (3): KQP62_08355 [UYV10703.1]; KQP62_12565 [UYV07541.1]; KQP62_17460 [UYV08453.1]
GH32 (1): KQP62_15860 [UYV08150.1]
GH35+CBM32 (1): KQP62_09250 [UYV10877.1]
GH36 (3): KQP62_00875 [UYV09317.1]; KQP62_07365 [UYV10523.1]; KQP62_07400 [UYV10530.1]
GH42 (1): KQP62_16540 [UYV08285.1]
GH43 (11): KQP62_09195 [UYV10866.1]; KQP62_02480 [UYV09617.1]; KQP62_00675 [UYV09280.1]; KQP62_08565 [UYV10743.1]; KQP62_00645 [UYV09275.1]; KQP62_01335 [UYV09400.1]; KQP62_02470 [UYV09615.1]; KQP62_08720 [UYV10774.1]; KQP62_12840 [UYV07595.1]; KQP62_09190 [UYV10865.1]; KQP62_02475 [UYV09616.1]
GH43+CBM91 (12): KQP62_08645 [UYV10759.1]; KQP62_18035 [UYV08557.1]; KQP62_12765 [UYV07580.1]; KQP62_00185 [UYV09188.1]; KQP62_12845 [UYV07596.1]; KQP62_07405 [UYV10531.1]; KQP62_08725 (fragment) [UYV10775.1]; KQP62_17510 [UYV08461.1]; KQP62_08630 [UYV10756.1]; KQP62_08650 [UYV10760.1]; KQP62_12865 [UYV07600.1]; KQP62_12435 [UYV07515.1]
GH43+CBM91+GH28 (1): KQP62_08900 [UYV10810.1]
GH43+CBM91+GH43 (1): KQP62_09185 [UYV10864.1]
GH43+GH43 (1): KQP62_09240 [UYV10875.1]
GH43+GH43+CBMnc (1): KQP62_16545 [UYV08286.1]
GH51 (3): KQP62_09245 [UYV10876.1]; KQP62_16265 [UYV11143.1]; KQP62_00640 [UYV09274.1]
GH53 (1): KQP62_10055 [UYV11026.1]
GH57 (1): KQP62_07905 [UYV10620.1]
GH63 (2): KQP62_10135 [UYV11042.1]; KQP62_06215 [UYV10319.1]
GH67 (1): KQP62_12875 [UYV07602.1]
GH73 (1): KQP62_18340 [UYV08617.1]
GH73+CBM50+CBM50 (1): KQP62_01955 [UYV09515.1]
GH78 (4): KQP62_09235 [UYV10874.1]; KQP62_17790 [UYV08510.1]; KQP62_16515 [UYV08280.1]; KQP62_05535 [UYV10189.1]
GH78+GH33 (1): KQP62_05520 [UYV10186.1]
GH84 (1): KQP62_02865 [UYV11058.1]
GH88 (4): KQP62_08855 [UYV10801.1]; KQP62_08620 [UYV10754.1]; KQP62_08590 [UYV10748.1]; KQP62_12440 [UYV07516.1]
GH89 (2): KQP62_09950 [UYV11007.1]; KQP62_00020 [UYV09156.1]
GH92 (8): KQP62_00055 [UYV09163.1]; KQP62_13235 [UYV07667.1]; KQP62_07510 [UYV10549.1]; KQP62_07335 [UYV10517.1]; KQP62_07505 [UYV10548.1]; KQP62_07490 [UYV10546.1]; KQP62_08945 [UYV10818.1]; KQP62_00045 [UYV09161.1]
GH95 (6): KQP62_14550 [UYV07900.1]; KQP62_00235 [UYV09198.1]; KQP62_12750 [UYV07577.1]; KQP62_07340 [UYV10518.1]; KQP62_05505 [UYV10184.1]; KQP62_14445 [UYV07882.1]
GH97 (6): KQP62_12430 [UYV07514.1]; KQP62_07535 [UYV10553.1]; KQP62_01340 [UYV09401.1]; KQP62_07355 [UYV10521.1]; KQP62_00655 [UYV11191.1]; KQP62_10010 [UYV11018.1]
GH105 (6): KQP62_10405 [UYV07143.1]; KQP62_16535 [UYV08284.1]; KQP62_17630 [UYV08484.1]; KQP62_09895 [UYV10996.1]; KQP62_05510 [UYV10185.1]; KQP62_08530 [UYV10736.1]
GH105+GH154 (1): KQP62_09150 [UYV11102.1]
GH106 (3): KQP62_17555 [UYV08470.1]; KQP62_16580 [UYV08292.1]; KQP62_05820 [UYV10244.1]
GH106+GH28 (1): KQP62_16530 [UYV08283.1]
GH109 (3): KQP62_07580 [UYV10561.1]; KQP62_06465 [UYV10369.1]; KQP62_03045 [UYV09725.1]
GH110 (1): KQP62_02215 (GlaB) [UYV09565.1]
GH115 (3): KQP62_00140 [UYV09179.1]; KQP62_12870 [UYV07601.1]; KQP62_17615 [UYV08481.1]
GH117 (1): KQP62_13910 [UYV07788.1]
GH123 (1): KQP62_02620 [UYV09644.1]
GH127 (4): KQP62_01330 [UYV09399.1]; KQP62_05525 [UYV10187.1]; KQP62_01360 [UYV09404.1]; KQP62_00175 [UYV09186.1]
GH130 (1): KQP62_07545 [UYV10555.1]
GH133 (1): KQP62_07895 [UYV10618.1]
GH136 (1): KQP62_07635 [UYV10571.1]
GH137+GH2+CBM57+CBM97 (1): KQP62_05770 [UYV10234.1]
GH138 (1): KQP62_05755 [UYV10232.1]
GH139 (1): KQP62_05830 [UYV10246.1]
GH140 (2): KQP62_08560 [UYV10742.1]; KQP62_05515 [UYV11075.1]
GH141 (2): KQP62_05530 [UYV10188.1]; KQP62_08360 [UYV10704.1]
GH143+GH142 (1): KQP62_17785 [UYV08509.1]
GH144 (1): KQP62_01235 [UYV09383.1]
GH146 (5): KQP62_00180 [UYV09187.1]; KQP62_12415 [UYV07511.1]; KQP62_08640 [UYV10758.1]; KQP62_00165 [UYV09184.1]; KQP62_09270 [UYV10881.1]
GH154 (2): KQP62_08615 [UYV10753.1]; KQP62_08585 [UYV10747.1]
GH165 (1): KQP62_03080 [UYV09732.1]
GH171 (1): KQP62_13155 [UYV07652.1]
GH175 (1): KQP62_06635 [UYV10400.1]
GH182 (1): KQP62_02465 [UYV09614.1]
GT1 (1): KQP62_14395 [UYV07872.1]
GT2 (40): KQP62_18650 [UYV08677.1]; KQP62_10715 [UYV07198.1]; KQP62_05285 [UYV10145.1]; KQP62_04205 [UYV09943.1]; KQP62_11425 [UYV07330.1]; KQP62_15690 [UYV08117.1]; KQP62_10785 [UYV07211.1]; KQP62_10875 [UYV07226.1]; KQP62_05575 [UYV10197.1]; KQP62_11480 [UYV07340.1]; KQP62_10850 [UYV07221.1]; KQP62_09080 [UYV10844.1]; KQP62_10865 [UYV07224.1]; KQP62_01045 [UYV09347.1]; KQP62_11475 [UYV07339.1]; KQP62_18665 [UYV08680.1]; KQP62_10760 [UYV07206.1]; KQP62_18695 [UYV08686.1]; KQP62_10870 [UYV07225.1]; KQP62_01015 [UYV09342.1]; KQP62_18660 [UYV08679.1]; KQP62_10520 [UYV07165.1]; KQP62_05620 [UYV10205.1]; KQP62_05475 [UYV10179.1]; KQP62_18710 [UYV08689.1]; KQP62_12985 [UYV07623.1]; KQP62_18700 [UYV08687.1]; KQP62_11415 (fragment) [UYV07328.1]; KQP62_10530 [UYV07167.1]; KQP62_00785 [UYV09301.1]; KQP62_10725 [UYV07200.1]; KQP62_02325 [UYV09587.1]; KQP62_04380 [UYV09976.1]; KQP62_10755 [UYV07205.1]; KQP62_10855 [UYV07222.1]; KQP62_01070 [UYV11197.1]; KQP62_18630 [UYV08674.1]; KQP62_05580 [UYV10198.1]; KQP62_01060 [UYV09350.1]; KQP62_00460 [UYV11190.1]
GT3 (1): KQP62_19905 [UYV08895.1]
GT4 (30): KQP62_10765 [UYV07207.1]; KQP62_20490 [UYV09006.1]; KQP62_05595 [UYV10200.1]; KQP62_11410 [UYV07327.1]; KQP62_15675 [UYV08114.1]; KQP62_10750 [UYV07204.1]; KQP62_05630 [UYV10207.1]; KQP62_11390 [UYV07323.1]; KQP62_15700 [UYV08119.1]; KQP62_05610 [UYV10203.1]; KQP62_18680 [UYV08683.1]; KQP62_04400 [UYV09979.1]; KQP62_10735 [UYV11113.1]; KQP62_10745 [UYV07203.1]; KQP62_11405 (fragment) [UYV07326.1]; KQP62_15695 [UYV08118.1]; KQP62_00455 [UYV09239.1]; KQP62_18705 [UYV08688.1]; KQP62_18690 [UYV08685.1]; KQP62_07900 [UYV10619.1]; KQP62_20510 [UYV09009.1]; KQP62_04215 [UYV09945.1]; KQP62_00450 [UYV09238.1]; KQP62_18655 [UYV08678.1]; KQP62_10720 [UYV07199.1]; KQP62_08450 [UYV10721.1]; KQP62_11095 (fragment) [UYV07270.1]; KQP62_18730 [UYV08693.1]; KQP62_11420 [UYV07329.1]; KQP62_04210 [UYV09944.1]
GT5 (1): KQP62_08215 (fragment) [UYV10678.1]
GT8 (1): KQP62_01025 [UYV09344.1]
GT11 (4): KQP62_11080 [UYV07267.1]; KQP62_15565 [UYV08093.1]; KQP62_08425 [UYV10716.1]; KQP62_15680 [UYV08115.1]
GT19 (1): KQP62_09605 (LpxB) [UYV10943.1]
GT20 (1): KQP62_03350 [UYV09784.1]
GT26 (6): KQP62_18750 [UYV08697.1]; KQP62_04405 [UYV11067.1]; KQP62_10535 [UYV07168.1]; KQP62_11100 [UYV07271.1]; KQP62_04195 [UYV09941.1]; KQP62_08445 [UYV10720.1]
GT28 (1): KQP62_12225 (MurG) [UYV07479.1]
GT30 (1): KQP62_11775 [UYV07396.1]
GT32 (4): KQP62_04375 (fragment) [UYV09975.1]; KQP62_11465 (fragment) [UYV07337.1]; KQP62_20485 [UYV09005.1]; KQP62_18685 [UYV08684.1]
GT35 (1): KQP62_19900 (GlgP) [UYV08894.1]
GT51 (2): KQP62_03740 [UYV09856.1]; KQP62_03780 (MtgA) [UYV09864.1]
GT111 (1): KQP62_11040 [UYV07259.1]
GT113 (1): KQP62_04220 [UYV09946.1]
GT119 (2): KQP62_17380 (RodA) [UYV08438.1]; KQP62_12220 [UYV07478.1]
GT125 (1): KQP62_04225 [UYV09947.1]
GT128 (1): KQP62_08440 [UYV10719.1]
GTnc (8): KQP62_00990 [UYV09337.1]; KQP62_11055 [UYV07262.1]; KQP62_00445 [UYV09237.1]; KQP62_01020 [UYV09343.1]; KQP62_01080 [UYV09352.1]; KQP62_20235 [UYV08960.1]; KQP62_00430 [UYV09234.1]; KQP62_01055 [UYV09349.1]
PL1 (2): KQP62_08275 [UYV10689.1]; KQP62_08285 [UYV10691.1]
PL10 (2): KQP62_17600 (fragment) [UYV08479.1]; KQP62_17445 [UYV08451.1]
PL10+CE8 (1): KQP62_01305 (PelA) [UYV09395.1]
PL11 (3): KQP62_17625 [UYV08483.1]; KQP62_17565 [UYV08472.1]; KQP62_16525 [UYV08282.1]
PL26 (2): KQP62_17575 [UYV08474.1]; KQP62_08605 [UYV10751.1]
PL40 (2): KQP62_12425 [UYV07513.1]; KQP62_12320 [UYV07495.1]
PL42 (1): KQP62_09145 [UYV10857.1]
CE4 (2): KQP62_00750 [UYV09294.1]; KQP62_01230 [UYV09382.1]
CE7 (1): KQP62_10235 [UYV07109.1]
CE8 (1): KQP62_08525 [UYV10735.1]
CE9 (2): KQP62_12740 (NagA) [UYV07575.1]; KQP62_13245 (NagA) [UYV11121.1]
CE11 (1): KQP62_12495 [UYV07527.1]
CE12 (2): KQP62_16555 [UYV08287.1]; KQP62_03105 [UYV09737.1]
CE12+CE12 (1): KQP62_17570 [UYV08473.1]
CE12+CE8 (1): KQP62_17435 [UYV08449.1]
CE15 (1): KQP62_16520 [UYV08281.1]
CE19 (1): KQP62_17800 [UYV08512.1]
CE20 (5): KQP62_13210 [UYV07662.1]; KQP62_20585 [UYV09024.1]; KQP62_05825 [UYV10245.1]; KQP62_12880 [UYV07603.1]; KQP62_07390 [UYV10528.1]
CEnc (1): KQP62_17495 [UYV08459.1]
CBM20+GH77 (1): KQP62_12275 [UYV07488.1]
CBM50 (1): KQP62_09350 [UYV10895.1]
CBM50+CBM50+CBM50 (1): KQP62_14040 [UYV07811.1]
CBM62 (2): KQP62_02165 (fragment) [UYV09555.1]; KQP62_12710 [UYV07569.1]
CBM93+GH33 (1): KQP62_13195 [UYV07659.1]
CBMnc (3): KQP62_12700 (fragment) [UYV07567.1]; KQP62_12690 (fragment) [UYV07565.1]; KQP62_16250 [UYV08228.1]

This is Phocaeicola dorei DH3716Y.